Organism: Zea mays Oh43
Source: MaizeGDB_E2P2_Oh43 E2P2 pathway table (computationally predicted pathway/genome database)

Reaction steps:
1. linoleate + dioxygen => (9S)-HPODE (EC 1.13.11.58)
   enzyme: linoleate 9S-lipoxygenase, encoded by Zm00039ab054530, Zm00039ab054540, Zm00039ab068090, Zm00039ab135320, Zm00039ab146490, Zm00039ab146510, Zm00039ab221740
2. (9S)-HPODE => colneleate + H2O (EC 4.2.1.121)
   no enzyme is linked to this step in the database
3. α-linolenate + dioxygen => 9(S)-HPOTE (EC 1.13.11)
   no enzyme is linked to this step in the database
4. 9(S)-HPOTE => colnelenate + H2O (EC 4.2.1.121)
   no enzyme is linked to this step in the database

Genes (7): Zm00039ab054530, Zm00039ab054540, Zm00039ab068090, Zm00039ab135320, Zm00039ab146490, Zm00039ab146510, Zm00039ab221740

This is the pathway divinyl ether biosynthesis I

Identifier: PWY-5406
Synonyms: divinyl ether biosynthesis I,9-lipoxygenase and divinyl ether synthase pathway,9-LOX and DES pathway; colneleate biosynthesis; colnelenate biosynthesis
Pathway class: Divinyl Ether Biosynthesis; Metabolic Clusters
Expected taxonomic range: Viridiplantae
Expected taxonomic range: Viridiplantae
References: PMID 11060314, 17085514, 11696374

Summary (from the reference record of this pathway):
Colneleic acid and colnelenic acid are divinyl ethers derived from linoleic acid and linolenic acid by the concerted activities of 9-lipoxygenase (9-LOX) and 9-divinyl ether synthase (9-DES). The divinyl ethers act in vitro as antimicrobials. 9-DES activity has only been reported in a few solanaceae species including tomato, potato and tobacco. The potato and tobacco 9-LOX and 9-DES gene expressions are strongly induced by oomycete pathogens (reviewed in[PMID 17085514]).
